Tyrosine, Tryptophan, and Phenylalanine Metabolism in Gracilimonas tropica DSM 19535
Subsystem of EMBL GEMs Gracilimonas tropica DSM 19535, a genome-scale metabolic model of Gracilimonas tropica DSM 19535. It holds 21 reactions and 20 genes.
The model file names no subsystems; reactions are grouped by the subsystem or pathway that their identifiers have in BiGG, VMH, KEGG or MetaCyc, so a group may be only a fragment of its pathway.

1. 3-deoxy-D-arabino-heptulosonate 7-phosphate synthetase (DDPA), EC 2.5.1.54
   D-Erythrose 4-phosphate + H2O + Phosphoenolpyruvate -> 2-Dehydro-3-deoxy-D-arabino-heptonate 7-phosphate + Phosphate  (cytosol)
   Genes: WP_020403323.1

2. 3-dehydroquinate synthase (DHQS), EC 4.2.3.4
   2-Dehydro-3-deoxy-D-arabino-heptonate 7-phosphate -> 3-Dehydroquinate + Phosphate  (cytosol)
   Genes: WP_020401953.1

3. 3-dehydroquinate dehydratase, irreversible (DHQTi), EC 4.2.1.10
   3-Dehydroquinate -> 3-Dehydroshikimate + H2O  (cytosol)
   Genes: WP_020404266.1

4. Shikimate dehydrogenase (SHK3Dr), EC 1.1.1.282
   3-Dehydroshikimate + H+ + NADPH <-> NADP+ + Shikimate  (cytosol)
   Genes: WP_020402880.1

5. Shikimate kinase (SHKK), EC 2.7.1.71
   ATP + Shikimate -> ADP + H+ + Shikimate 5-phosphate  (cytosol)
   Genes: WP_020401952.1

6. 3-phosphoshikimate 1-carboxyvinyltransferase (PSCVT), EC 2.5.1.19
   Phosphoenolpyruvate + Shikimate 5-phosphate <-> 5-O-(1-Carboxyvinyl)-3-phosphoshikimate + Phosphate  (cytosol)
   Genes: WP_020404405.1

7. Chorismate synthase (CHORS), EC 4.2.3.5
   5-O-(1-Carboxyvinyl)-3-phosphoshikimate -> Chorismate + Phosphate  (cytosol)
   Genes: WP_020403718.1

8. Anthranilate synthase (ANS), EC 4.1.3.27
   Chorismate + L-Glutamine -> Anthranilate + L-Glutamate + H+ + Pyruvate  (cytosol)
   Genes: WP_020402896.1 or WP_020402898.1 or WP_020403934.1 or (WP_020402896.1 and WP_020402898.1)

9. Anthranilate phosphoribosyltransferase (ANPRT), EC 2.4.2.18
   Anthranilate + 5-Phospho-alpha-D-ribose 1-diphosphate -> Diphosphate + N-(5-Phospho-D-ribosyl)anthranilate  (cytosol)
   Genes: WP_020402896.1 or WP_020402898.1 or WP_020402899.1

10. Phosphoribosylanthranilate isomerase (irreversible) (PRAIi), EC 5.3.1.24
   N-(5-Phospho-D-ribosyl)anthranilate -> 1-(2-Carboxyphenylamino)-1-deoxy-D-ribulose 5-phosphate  (cytosol)
   Genes: WP_020402901.1

11. Indole-3-glycerol-phosphate synthase (IGPS), EC 4.1.1.48
   1-(2-Carboxyphenylamino)-1-deoxy-D-ribulose 5-phosphate + H+ -> C'-(3-Indolyl)-glycerol 3-phosphate + CO2 + H2O  (cytosol)
   Genes: WP_020402900.1

12. Tryptophan synthase (indoleglycerol phosphate) (TRPS1), EC 4.2.1.20
   C'-(3-Indolyl)-glycerol 3-phosphate + L-Serine -> Glyceraldehyde 3-phosphate + H2O + L-Tryptophan  (cytosol)
   Genes: WP_020402903.1 or (WP_020402902.1 and WP_020402903.1)

13. Phenylalanine transaminase (PHETA1), EC 2.6.1.9
   2-Oxoglutarate + L-Phenylalanine <-> L-Glutamate + Phenylpyruvate  (cytosol)
   Genes: WP_020404272.1 or WP_020404693.1 or WP_020404778.1

14. Tyrosine transaminase (TYRTA), EC 2.6.1.1, 2.6.1.5, 2.6.1.57
   2-Oxoglutarate + L-Tyrosine <-> 3-(4-Hydroxyphenyl)pyruvate + L-Glutamate  (cytosol)
   Genes: WP_020404272.1 or WP_020404693.1 or WP_020404778.1

15. Indolepyruvate ferredoxin oxidoreductase (phenylpyvurate) (IOR2b)
   CoA + Phenylpyruvate + Ferredoxin (oxidized form 4:2) <-> CO2 + H+ + Phenylacetyl-CoA + Ferredoxin (reduced form 4:2)  (cytosol)

16. Indolepyruvate ferredoxin oxidoreductase (IORb)
   CoA + Indolepyruvate + Ferredoxin (oxidized form 4:2) <-> CO2 + H+ + Ferredoxin (reduced form 4:2) + S-2-(indol-3-yl)acetyl-CoA  (cytosol)

17. Chorismate mutase (CHORM), EC 5.4.99.5
   Chorismate -> Prephenate  (cytosol)
   Genes: WP_020403195.1 or WP_020403460.1

18. Prephenate dehydrogenase (PPND), EC 1.3.1.12
   NAD+ + Prephenate -> 3-(4-Hydroxyphenyl)pyruvate + CO2 + NADH  (cytosol)
   Genes: WP_020403460.1 or WP_020404405.1

19. Prephenate dehydratase (PPNDH), EC 4.2.1.91
   H+ + Prephenate -> CO2 + H2O + Phenylpyruvate  (cytosol)
   Genes: WP_020403195.1

20. Indole 3 pyruvate decarboxylase (INDPYRD), EC 4.1.1.74
   H+ + Indolepyruvate <-> CO2 + Indole 3 acetaldehyde  (cytosol)

21. Tryptophan synthase (indole) (TRPS2), EC 4.2.1.20
   Indole + L-Serine -> H2O + L-Tryptophan  (cytosol)
   Genes: WP_020402902.1